# RNA degradation - Chitinophaga sp. MD30
KEGG pathway chim03018
Organism: Chitinophaga sp. MD30 (Prokaryotes > Bacteria > Bacteroidota > Chitinophaga)
Derived from the reference map by orthology, which does not show that the pathway is active here.
Class: Genetic Information Processing > Folding, sorting and degradation

Genes
  CK934_07235: phosphopyruvate hydratase [K01689; EC 4.2.1.11]
  CK934_26860: polyribonucleotide nucleotidyltransferase [K00962; EC 2.7.7.8]
  CK934_13085: DEAD/DEAH box helicase [K11927; EC 5.6.2.7]
  CK934_15380: RNA helicase [K11927; EC 5.6.2.7]
  CK934_18280: DEAD/DEAH box helicase [K11927; EC 5.6.2.7]
  rnr (CK934_20640): (GenBank) ribonuclease R [K12573; EC 3.1.13.1]
  CK934_22545: ATP-dependent RNA helicase [K05592; EC 5.6.2.7]
  recQ (CK934_04975): (GenBank) DNA helicase RecQ [K03654; EC 5.6.2.4]
  CK934_07830: recombinase RecQ [K03654; EC 5.6.2.4]
  CK934_06240: transcription termination factor Rho [K03628]
  rny (CK934_01540): (GenBank) ribonuclease Y [K18682; EC 3.1.-.-]
  pfkA (CK934_12820): (GenBank) 6-phosphofructokinase [K00850; EC 2.7.1.11]
  CK934_12760: molecular chaperone DnaK [K04043]
  groL (CK934_25150): (GenBank) chaperonin GroEL [K04077; EC 5.6.1.7]
  ppk1 (CK934_08180): (GenBank) polyphosphate kinase 1 [K00937; EC 2.7.4.1]
  ppk1 (CK934_20545): (GenBank) polyphosphate kinase 1 [K00937; EC 2.7.4.1]
